# Biotin metabolism - Halalkalibacterium halodurans
KEGG pathway bha00780
Organism: Halalkalibacterium halodurans (Prokaryotes > Bacteria > Bacilli > Halalkalibacterium)
Projected from a reference pathway through KEGG orthologs, so not all of it need apply to this organism.
Class: Metabolism > Metabolism of cofactors and vitamins

## Pimeloyl-ACP biosynthesis, BioC-BioH pathway, malonyl-ACP => pimeloyl-ACP (module M00572, complete in this genome)
(1) Malonyl-[acyl-carrier protein] => Malonyl-[acp] methyl ester. S-Adenosyl-L-methionine + Malonyl-[acyl-carrier protein] <=> S-Adenosyl-L-homocysteine + Malonyl-[acp] methyl ester (R09543, EC 2.1.1.197). Catalysed by malonyl-CoA O-methyltransferase: BH3909.
(2) Malonyl-[acp] methyl ester => 3-Ketoglutaryl-[acp] methyl ester. Malonyl-[acp] methyl ester + Malonyl-[acyl-carrier protein] <=> 3-Ketoglutaryl-[acp] methyl ester + CO2 + Acyl-carrier protein (R10115, EC 2.3.1.179). Catalysed by 3-oxoacyl-[acyl-carrier-protein] synthase II: BH2882, fabF (BH1840).
(3) 3-Ketoglutaryl-[acp] methyl ester => 3-Hydroxyglutaryl-[acp] methyl ester. 3-Ketoglutaryl-[acp] methyl ester + NADPH + H+ <=> 3-Hydroxyglutaryl-[acp] methyl ester + NADP+ (R10116, EC 1.1.1.100). Catalysed by 3-oxoacyl-[acyl-carrier protein] reductase: BH2391, BH0506, BH0932, BH3182, BH3896, BH1842, fabG (BH2491), BH1843.
(4) 3-Hydroxyglutaryl-[acp] methyl ester => Enoylglutaryl-[acp] methyl ester. 3-Hydroxyglutaryl-[acp] methyl ester <=> Enoylglutaryl-[acp] methyl ester + H2O (R10117, EC 4.2.1.59). Catalysed by 3-hydroxyacyl-[acyl-carrier-protein] dehydratase: BH3735, fabZ (BH1850).
(5) Enoylglutaryl-[acp] methyl ester => Glutaryl-[acp] methyl ester. Enoylglutaryl-[acp] methyl ester + NADPH + H+ <=> Glutaryl-[acp] methyl ester + NADP+ (R10118, EC 1.3.1.10). Catalysed by enoyl-[acyl-carrier protein] reductase I: BH2843.
(6) Glutaryl-[acp] methyl ester => 3-Ketopimeloyl-[acp] methyl ester. Glutaryl-[acp] methyl ester + Malonyl-[acyl-carrier protein] <=> 3-Ketopimeloyl-[acp] methyl ester + CO2 + Acyl-carrier protein (R10119, EC 2.3.1.179). Catalysed by 3-oxoacyl-[acyl-carrier-protein] synthase II: BH2882, fabF.
(7) 3-Ketopimeloyl-[acp] methyl ester => 3-Hydroxypimeloyl-[acp] methyl ester. 3-Ketopimeloyl-[acp] methyl ester + NADPH + H+ <=> 3-Hydroxypimeloyl-[acp] methyl ester + NADP+ (R10120, EC 1.1.1.100). Catalysed by 3-oxoacyl-[acyl-carrier protein] reductase: BH2391, BH0506, BH0932, BH3182, BH3896, BH1842, fabG, BH1843.
(8) 3-Hydroxypimeloyl-[acp] methyl ester => Enoylpimeloyl-[acp] methyl ester. 3-Hydroxypimeloyl-[acp] methyl ester <=> Enoylpimeloyl-[acp] methyl ester + H2O (R10121, EC 4.2.1.59). Catalysed by 3-hydroxyacyl-[acyl-carrier-protein] dehydratase: BH3735, fabZ.
(9) Enoylpimeloyl-[acp] methyl ester => Pimeloyl-[acyl-carrier protein] methyl ester. Enoylpimeloyl-[acp] methyl ester + NADPH + H+ <=> Pimeloyl-[acyl-carrier protein] methyl ester + NADP+ (R10122, EC 1.3.1.10). Catalysed by enoyl-[acyl-carrier protein] reductase I: BH2843.
(10) Pimeloyl-[acyl-carrier protein] methyl ester => Pimeloyl-[acyl-carrier protein]. Pimeloyl-[acyl-carrier protein] methyl ester + H2O <=> Pimeloyl-[acyl-carrier protein] + Methanol (R09725, EC 3.1.1.85). Catalysed by pimeloyl-[acyl-carrier protein] methyl ester esterase: BH3908.

## Biotin biosynthesis, pimeloyl-ACP/CoA => biotin (module M00123, complete in this genome)
(1) Pimeloyl-[acyl-carrier protein] => 8-Amino-7-oxononanoate. Pimeloyl-[acyl-carrier protein] + L-Alanine <=> 8-Amino-7-oxononanoate + Acyl-carrier protein + CO2 (R10124, EC 2.3.1.47). Catalysed by 8-amino-7-oxononanoate synthase: bioF (BH3907).
(2) New starting compound: Pimeloyl-CoA => 8-Amino-7-oxononanoate. Pimeloyl-CoA + L-Alanine <=> 8-Amino-7-oxononanoate + CoA + CO2 (R03210, EC 2.3.1.47). Catalysed by 8-amino-7-oxononanoate synthase: bioF.
(3) 8-Amino-7-oxononanoate => 7,8-Diaminononanoate. Reaction R03231. No gene is listed for this step.
* Alternative to step 3: 8-Amino-7-oxononanoate => 7,8-Diaminononanoate. L-Lysine + 8-Amino-7-oxononanoate <=> L-2-Aminoadipate 6-semialdehyde + 7,8-Diaminononanoate (R10699, EC 2.6.1.105). Catalysed by lysine---8-amino-7-oxononanoate aminotransferase: BH0782.
(4) 7,8-Diaminononanoate => Dethiobiotin. ATP + 7,8-Diaminononanoate + CO2 <=> ADP + Orthophosphate + Dethiobiotin (R03182, EC 6.3.3.3). Catalysed by dethiobiotin synthetase: BH0783.
(5) Dethiobiotin => Biotin. Dethiobiotin + Sulfur donor + 2 S-Adenosyl-L-methionine + 2 e- + 2 H+ <=> Biotin + 2 L-Methionine + 2 5'-Deoxyadenosine (R01078, EC 2.8.1.6). Catalysed by biotin synthase: bioB (BH1748).

## Further reactions
* 8-Amino-7-(carboxyamino)nonanoate => Dethiobiotin. 8-Amino-7-(carboxyamino)nonanoate + ATP <=> Dethiobiotin + ADP + Orthophosphate (R12934, EC 6.3.3.3). Catalysed by dethiobiotin synthetase: BH0783.
* Biotin => Biotinyl-5'-AMP. ATP + Biotin <=> Diphosphate + Biotinyl-5'-AMP (R01074, EC 6.3.4.15). Catalysed by BirA family transcriptional regulator, biotin operon repressor / biotin---[acetyl-CoA-carboxylase] ligase: birA (BH1685).
* Biotinyl-5'-AMP => Holo-[carboxylase]. Biotinyl-5'-AMP + Apo-[carboxylase] <=> AMP + Holo-[carboxylase] (R05145, EC 6.3.4.15). Catalysed by BirA family transcriptional regulator, biotin operon repressor / biotin---[acetyl-CoA-carboxylase] ligase: birA.

## Modules complete in this genome
* Biotin biosynthesis, pimeloyl-ACP/CoA => biotin (M00123)
* Pimeloyl-ACP biosynthesis, BioC-BioH pathway, malonyl-ACP => pimeloyl-ACP (M00572)
